Organism: Mus musculus (translated from human by orthology)

Regulation collected from pathway and interaction resources:
Binding partners, no direction known: Rap1gds1 [HINT, HuRI; PMID 33961781]

Target: Rap2c
Identifier: Q8BU31
Protein name: Ras-related protein Rap-2c